A KEGG organism pathway
Organism: Prevotella intermedia (Prokaryotes > Bacteria > Bacteroidota > Prevotella)
Derived from the reference map by orthology, which does not show that the pathway is active here.

Reaction sequence 1 (genes listed for only part of it):
1) alpha-D-Glucose => alpha-D-Glucose 6-phosphate. ATP + alpha-D-Glucose <=> ADP + alpha-D-Glucose 6-phosphate (R01786, EC 2.7.1.2). Catalysed by glucokinase: PIN17_A1688.
2) alpha-D-Glucose 6-phosphate <=> D-Fructose 6-phosphate (R13199, EC 5.3.1.9). Catalysed by glucose-6-phosphate isomerase: pgi (PIN17_A1112).
3) D-Fructose 6-phosphate => D-Fructose 1,6-bisphosphate. ATP + D-Fructose 6-phosphate <=> ADP + D-Fructose 1,6-bisphosphate (R00756, EC 2.7.1.11). Catalysed by 6-phosphofructokinase 1: pfkA (PIN17_A1726).
4) D-Fructose 1,6-bisphosphate <=> Glycerone phosphate + D-Glyceraldehyde 3-phosphate (R01068, EC 4.1.2.13). Catalysed by fructose-bisphosphate aldolase, class II: fba (PIN17_A1057).
5) Glycerone phosphate <=> D-Glyceraldehyde 3-phosphate. Reaction R01015. No gene is listed for this step.
6) D-Glyceraldehyde 3-phosphate <=> 3-Phospho-D-glyceroyl phosphate. D-Glyceraldehyde 3-phosphate + Orthophosphate + NAD+ <=> 3-Phospho-D-glyceroyl phosphate + NADH + H+ (R01061, EC 1.2.1.12). Catalysed by glyceraldehyde 3-phosphate dehydrogenase (phosphorylating): gap (PIN17_A1294).
7) 3-Phospho-D-glyceroyl phosphate <=> 3-Phospho-D-glycerate. ATP + 3-Phospho-D-glycerate <=> ADP + 3-Phospho-D-glyceroyl phosphate (R01512, EC 2.7.2.3). Catalysed by phosphoglycerate kinase: pgk (PIN17_A1072).
8) 3-Phospho-D-glycerate <=> 2-Phospho-D-glycerate. 2-Phospho-D-glycerate <=> 3-Phospho-D-glycerate (R01518, EC 5.4.2.12). Catalysed by 2,3-bisphosphoglycerate-independent phosphoglycerate mutase: gpmI (PIN17_A0343).
9) 2-Phospho-D-glycerate <=> Phosphoenolpyruvate. 2-Phospho-D-glycerate <=> Phosphoenolpyruvate + H2O (R00658, EC 4.2.1.11). Catalysed by enolase 1/2/3: eno (PIN17_A1797).
10) Phosphoenolpyruvate => Pyruvate. ATP + Pyruvate <=> ADP + Phosphoenolpyruvate (R00200, EC 2.7.1.40). Catalysed by pyruvate kinase: pyk (PIN17_A1358).

Reaction sequence 2 (genes listed for only part of it):
1) Oxaloacetate => Phosphoenolpyruvate. ATP + Oxaloacetate <=> ADP + Phosphoenolpyruvate + CO2 (R00341, EC 4.1.1.49). Catalysed by phosphoenolpyruvate carboxykinase (ATP): pckA (PIN17_A0308).
2) Phosphoenolpyruvate <=> 2-Phospho-D-glycerate. Reaction R00658 (eno), as in step 9 of reaction sequence 1.
3) 2-Phospho-D-glycerate <=> 3-Phospho-D-glycerate. Reaction R01518 (gpmI), as in step 8 of reaction sequence 1.
4) 3-Phospho-D-glycerate <=> 3-Phospho-D-glyceroyl phosphate. Reaction R01512 (pgk), as in step 7 of reaction sequence 1.
5) 3-Phospho-D-glyceroyl phosphate <=> D-Glyceraldehyde 3-phosphate. Reaction R01061 (gap), as in step 6 of reaction sequence 1.
6) D-Glyceraldehyde 3-phosphate <=> Glycerone phosphate. Reaction R01015. No gene is listed for this step.
7) Glycerone phosphate + D-Glyceraldehyde 3-phosphate <=> D-Fructose 1,6-bisphosphate. Reaction R01068 (fba), as in step 4 of reaction sequence 1.
8) D-Fructose 1,6-bisphosphate => D-Fructose 6-phosphate. D-Fructose 1,6-bisphosphate + H2O <=> D-Fructose 6-phosphate + Orthophosphate (R00762, EC 3.1.3.11). Catalysed by fructose-1,6-bisphosphatase III: PIN17_A1494.

Further reactions:
  Pyruvate <=> Acetyl-CoA. 2 Reduced ferredoxin + Acetyl-CoA + CO2 + 2 H+ <=> 2 Oxidized ferredoxin + Pyruvate + CoA (R01196, EC 1.2.7.1, 1.2.7.11). Catalysed by 2-oxoglutarate/2-oxoacid ferredoxin oxidoreductase subunit alpha: PIN17_A0728, PIN17_A1365; 2-oxoglutarate/2-oxoacid ferredoxin oxidoreductase subunit beta: PIN17_A0727, PIN17_A1364; pyruvate-ferredoxin/flavodoxin oxidoreductase: nifJ (PIN17_A1524).
  Enzyme N6-(dihydrolipoyl)lysine <=> Enzyme N6-(lipoyl)lysine. Enzyme N6-(dihydrolipoyl)lysine + NAD+ <=> Enzyme N6-(lipoyl)lysine + NADH + H+ (R07618, EC 1.8.1.4). Catalysed by dihydrolipoyl dehydrogenase: PIN17_A1430.
  alpha-D-Glucose <=> beta-D-Glucose (R01602, EC 5.1.3.3). Catalysed by aldose 1-epimerase: PIN17_A1821.
  beta-D-Glucose => beta-D-Glucose 6-phosphate. ATP + beta-D-Glucose <=> ADP + beta-D-Glucose 6-phosphate (R01600, EC 2.7.1.2). Catalysed by glucokinase: PIN17_A1688.
  alpha-D-Glucose 6-phosphate <=> beta-D-Glucose 6-phosphate (R02739, EC 5.3.1.9). Catalysed by glucose-6-phosphate isomerase: pgi.
  alpha-D-Glucose 6-phosphate <=> beta-D-Fructose 6-phosphate (R02740, EC 5.3.1.9). Catalysed by glucose-6-phosphate isomerase: pgi.
  D-Fructose 6-phosphate <=> D-Fructose 1,6-bisphosphate. Diphosphate + D-Fructose 6-phosphate <=> Orthophosphate + D-Fructose 1,6-bisphosphate (R00764, EC 2.7.1.90). Catalysed by diphosphate-dependent phosphofructokinase: PIN17_A1389.
  Pyruvate <=> Phosphoenolpyruvate. ATP + Pyruvate + Orthophosphate <=> AMP + Phosphoenolpyruvate + Diphosphate (R00206, EC 2.7.9.1). Catalysed by pyruvate, orthophosphate dikinase: ppdK (PIN17_A1514).
  D-Glucose 1-phosphate <=> alpha-D-Glucose 6-phosphate (R00959, EC 5.4.2.2). Catalysed by phosphoglucomutase: PIN17_0340.

Name of this pathway: Glycolysis / Gluconeogenesis - Prevotella intermedia
KEGG pathway pit00010
Class: Metabolism > Carbohydrate metabolism

Glycolysis is the process of converting glucose into pyruvate and generating small amounts of ATP (energy) and NADH (reducing power). It is a central pathway that produces important precursor metabolites: six-carbon compounds of glucose-6P and fructose-6P and three-carbon compounds of glycerone-P, glyceraldehyde-3P, glycerate-3P, phosphoenolpyruvate, and pyruvate. Acetyl-CoA, another important precursor metabolite, is produced by oxidative decarboxylation of pyruvate. When the enzyme genes of this pathway are examined in completely sequenced genomes, the reaction steps of three-carbon compounds from glycerone-P to pyruvate form a conserved core module, which is found in almost all organisms and which sometimes contains operon structures in bacterial genomes. Gluconeogenesis is a synthesis pathway of glucose from noncarbohydrate precursors. It is essentially a reversal of glycolysis with minor variations of alternative paths.

Modules complete in this genome:
  Pyruvate oxidation, pyruvate => acetyl-CoA (M00307)
